MapMan bin: Nucleotide metabolism > purines > catabolism > NSH1-NSH2 nucleoside hydrolase heterodimer
Species: Arabidopsis thaliana
Database: MapMan bin assignment (MapMan store resource 532)
Identifier: 6.1.5.3
Parent bin: Nucleotide metabolism > purines > catabolism
Child terms with annotated genes: Nucleotide metabolism > purines > catabolism > NSH1-NSH2 nucleoside hydrolase heterodimer > component NSH1 (1); Nucleotide metabolism > purines > catabolism > NSH1-NSH2 nucleoside hydrolase heterodimer > component NSH2 (1)

Nucleotide metabolism > purines > catabolism > NSH1-NSH2 nucleoside hydrolase heterodimer > component NSH1 (1):
URH1

Nucleotide metabolism > purines > catabolism > NSH1-NSH2 nucleoside hydrolase heterodimer > component NSH2 (1):
- URH2 (uridine-ribohydrolase 2)
